L-proline biosynthesis in Parathermosynechococcus lividus PCC 6715

Class: Amino-acid biosynthesis. Proteins placed by automatic annotation (unreviewed entries).

Sub-pathway: L-glutamate 5-semialdehyde from L-glutamate
Step 1 of 2: glutamate 5-kinase (EC 2.7.2.11). Genes: proB (BRW62_03055, A0A2D2Q5G3)
  L-glutamate + ATP = L-glutamyl 5-phosphate + ADP [RHEA:14877]
Step 2 of 2: glutamate-5-semialdehyde dehydrogenase (EC 1.2.1.41). Genes: proA (BRW62_10125, A0A2D2Q3F6)
  L-glutamate 5-semialdehyde + phosphate + NADP(+) = L-glutamyl 5-phosphate + NADPH + H(+) [RHEA:19541]

Sub-pathway: L-proline from L-glutamate 5-semialdehyde
Step 1 of 1: pyrroline-5-carboxylate reductase (EC 1.5.1.2). Genes: proC (BRW62_03825, A0A2D2Q4S7)
  L-proline + NADP(+) = (S)-1-pyrroline-5-carboxylate + NADPH + 2 H(+) [RHEA:14109]
  L-proline + NAD(+) = (S)-1-pyrroline-5-carboxylate + NADH + 2 H(+) [RHEA:14105]
